Organism: Flavobacterium weaverense. Proteins placed by automatic annotation (unreviewed entries).

Sub-pathway: (S)-malate from isocitrate
Step 2 of 2: malate synthase (EC 2.3.3.9). Genes: BC961_1200 (A0A3L9ZXP1)
  glyoxylate + acetyl-CoA + H2O = (S)-malate + CoA + H(+) [RHEA:18181]

Pathway: glyoxylate cycle (carbohydrate metabolism) in Flavobacterium weaverense.
